Transport in Catenulispora acidiphila DSM 44928
Subsystem of EMBL GEMs Catenulispora acidiphila DSM 44928, a genome-scale metabolic model of Catenulispora acidiphila DSM 44928. It holds 87 reactions and 105 genes.
The model file names no subsystems; reactions are grouped by the subsystem or pathway that their identifiers have in BiGG, VMH, KEGG or MetaCyc, so a group may be only a fragment of its pathway.

1. 2  hydroxymethyl phenol transport inout via proton symport
   H+ [extracellular space] + 2 Hydroxymethyl phenol [extracellular space] <=> H+ [cytosol] + 2 Hydroxymethyl phenol [cytosol]

2. 2 Phosphoglycolate transport inout via proton symport
   H+ [extracellular space] + 2-Phosphoglycolate [extracellular space] <=> 2-Phosphoglycolate [cytosol] + H+ [cytosol]

3. 5 Methylthio D ribose transport inout via proton symport
   5-Methylthio-D-ribose [extracellular space] + H+ [extracellular space] <=> 5-Methylthio-D-ribose [cytosol] + H+ [cytosol]

4. L arabinitol transport via passive diffusion
   L Arabinitol [extracellular space] <=> L Arabinitol [cytosol]

5. N-Acetyl-D-glucosamine transport via PEP:Pyr PTS
   Phosphoenolpyruvate [cytosol] + N-Acetyl-D-glucosamine [extracellular space] => N-Acetyl-D-glucosamine 6-phosphate [cytosol] + Pyruvate [cytosol]
   Genes: (WP_015792158.1 and WP_015796659.1 and WP_015796663.1) or (WP_015796659.1 and WP_015796663.1 and WP_083795827.1)

6. ACYSBMNt
   Acetyl-cystine-bimane [cytosol] <=> Acetyl-cystine-bimane [extracellular space]

7. L-arabinose transport via ABC system, EC 3.6.3.17
   ATP [cytosol] + H2O [cytosol] + L-Arabinose [extracellular space] => ADP [cytosol] + L-Arabinose [cytosol] + H+ [cytosol] + Phosphate [cytosol]
   Genes: WP_015793012.1 or (WP_012786242.1 and WP_012786243.1 and WP_012786244.1) or (WP_015793598.1 and WP_015793599.1 and WP_015793865.1)

8. L-arabinose transport via proton symport
   L-Arabinose [extracellular space] + H+ [extracellular space] <=> L-Arabinose [cytosol] + H+ [cytosol]
   Genes: WP_015797218.1

9. L asparagine reversible transport via proton symport
   L-Asparagine [extracellular space] + H+ [extracellular space] <=> L-Asparagine [cytosol] + H+ [cytosol]
   Genes: WP_012787470.1

10. BMNt
   Bimane [cytosol] <=> Bimane [extracellular space]

11. Butanesulfonate transport via ABC system
   ATP [cytosol] + H2O [cytosol] + Butanesulfonate [extracellular space] => ADP [cytosol] + H+ [cytosol] + Phosphate [cytosol] + Butanesulfonate [cytosol]

12. Calcium transport inout via proton antiporter
   Calcium [cytosol] + H+ [extracellular space] <=> H+ [cytosol] + Calcium [extracellular space]
   Genes: WP_015795342.1

13. Cadminum transport out via antiport
   Cadmium [cytosol] + H+ [extracellular space] + Potassium [extracellular space] => H+ [cytosol] + Potassium [cytosol] + Cadmium [extracellular space]
   Genes: WP_015792967.1

14. Cellobiose transport via PEP:Pyr PTS
   Phosphoenolpyruvate [cytosol] + Cellobiose [extracellular space] => Pyruvate [periplasm] + 6pgg c [cytosol]

15. Choline transport via ABC system
   ATP [cytosol] + H2O [cytosol] + Choline [extracellular space] => ADP [cytosol] + Choline [cytosol] + H+ [cytosol] + Phosphate [cytosol]
   Genes: WP_012787286.1 and WP_012787287.1 and WP_012787288.1 and WP_012787289.1

16. Cobalt (Co+2) transport via diffusion (extracellular to cytoplasm)
   Co2+ [cytosol] <=> Co2+ [extracellular space]
   Genes: WP_015793992.1

17. Cytosine transport in via proton symport
   Cytosine [extracellular space] + H+ [extracellular space] => Cytosine [cytosol] + H+ [cytosol]
   Genes: WP_015796378.1

18. Dihydroxyacetone transport via facilitated diffusion
   Dihydroxyacetone [extracellular space] <=> Dihydroxyacetone [cytosol]

19. Ethanesulfonate transport via ABC system
   ATP [cytosol] + H2O [cytosol] + Ethanesulfonate [extracellular space] => ADP [cytosol] + H+ [cytosol] + Phosphate [cytosol] + Ethanesulfonate [cytosol]

20. Iron (II) transport via ABC system
   ATP [cytosol] + H2O [cytosol] + Fe2+ [extracellular space] => ADP [cytosol] + Fe2+ [cytosol] + H+ [cytosol] + Phosphate [cytosol]
   Genes: WP_015795827.1 or (WP_015794394.1 and WP_083795856.1) or (WP_015795973.1 and WP_015795975.1 and WP_063643555.1)

21. Iron (III) transport via ABC system, EC 3.6.3.30
   ATP [cytosol] + H2O [cytosol] + Fe3+ [extracellular space] => ADP [cytosol] + Fe3+ [cytosol] + H+ [cytosol] + Phosphate [cytosol]
   Genes: WP_015794394.1 and WP_083795856.1

22. D-fructose transport in via proton symport (periplasm)
   D-Fructose [periplasm] + H+ [periplasm] => D-Fructose [cytosol] + H+ [cytosol]
   Genes: WP_012784562.1

23. D-galactonate transport via proton symport, reversible
   D-Galactonate [extracellular space] + H+ [extracellular space] <=> D-Galactonate [cytosol] + H+ [cytosol]

24. D galactose transport in via proton symport
   D-Galactose [extracellular space] + H+ [extracellular space] => D-Galactose [cytosol] + H+ [cytosol]
   Genes: WP_015797218.1

25. Galactitol transport via PEP:Pyr PTS
   Phosphoenolpyruvate [cytosol] + Galactitol [extracellular space] => Galactitol 1-phosphate [cytosol] + Pyruvate [cytosol]

26. D-galacturonate transport via proton symport, reversible
   D-Galacturonate [extracellular space] + H+ [extracellular space] <=> D-Galacturonate [cytosol] + H+ [cytosol]
   Genes: WP_015796654.1

27. D-glucosamine transport via PEP:Pyr PTS
   Phosphoenolpyruvate [cytosol] + D-Glucosamine [extracellular space] => D-Glucosamine 6-phosphate [cytosol] + Pyruvate [cytosol]
   Genes: WP_015796659.1 and WP_015796663.1 and WP_083795827.1

28. D-glucose transport via ABC system, EC 3.6.3.17
   ATP [cytosol] + H2O [cytosol] + D-Glucose [extracellular space] => ADP [cytosol] + D-Glucose [cytosol] + H+ [cytosol] + Phosphate [cytosol]
   Genes: WP_015792812.1 and WP_015795756.1 and WP_083796071.1

29. D-glucose transport via PEP:Pyr PTS
   Phosphoenolpyruvate [cytosol] + D-Glucose [extracellular space] => D-Glucose 6-phosphate [cytosol] + Pyruvate [cytosol]
   Genes: (WP_015796659.1 and WP_015796662.1) or (WP_015796659.1 and WP_015796661.1 and WP_015796662.1) or (WP_015796659.1 and WP_015796663.1 and WP_083795827.1)

30. D-glucuronate transport via proton symport, reversible
   D-Glucuronate [extracellular space] + H+ [extracellular space] <=> D-Glucuronate [cytosol] + H+ [cytosol]
   Genes: WP_015796654.1

31. L-glutamate transport via ABC system, EC 3.6.3.21
   ATP [cytosol] + H2O [cytosol] + L-Glutamate [extracellular space] => ADP [cytosol] + L-Glutamate [cytosol] + H+ [cytosol] + Phosphate [cytosol]
   Genes: WP_012786982.1 and WP_015796252.1

32. Glucan transport via ATP transporter
   ATP [cytosol] + H2O [cytosol] + Beta-1,3/1,4-glucan (Barley, n=6, Glc beta1->3,4 Glc) [extracellular space] => ADP [cytosol] + H+ [cytosol] + Phosphate [cytosol] + Beta-1,3/1,4-glucan (Barley, n=6, Glc beta1->3,4 Glc) [cytosol]

33. Glucan transport via ATP transporter
   ATP [cytosol] + H2O [cytosol] + Beta-1,3/1,4-glucan (Barley, n=4, Glc beta1->3,4 Glc) [extracellular space] => ADP [cytosol] + H+ [cytosol] + Phosphate [cytosol] + Beta-1,3/1,4-glucan (Barley, n=4, Glc beta1->3,4 Glc) [cytosol]

34. Glycine betaine transport via ABC system
   ATP [cytosol] + H2O [cytosol] + Glycine betaine [extracellular space] => ADP [cytosol] + Glycine betaine [cytosol] + H+ [cytosol] + Phosphate [cytosol]
   Genes: WP_012787286.1 and WP_012787287.1 and WP_012787288.1 and WP_012787289.1

35. Glycine betaine transport via proton symport, reversible
   Glycine betaine [extracellular space] + H+ [extracellular space] <=> Glycine betaine [cytosol] + H+ [cytosol]

36. Sn-Glycerol 3-phosphate transport via ABC system, EC 3.6.3.20
   ATP [cytosol] + H2O [cytosol] + Glycerol 3-phosphate [extracellular space] => ADP [cytosol] + Glycerol 3-phosphate [cytosol] + H+ [cytosol] + Phosphate [cytosol]
   Genes: (WP_012786820.1 and WP_015793575.1 and WP_015797012.1) or (WP_015792229.1 and WP_015792912.1 and WP_015796452.1 and WP_015796713.1)

37. Hexadecanoate transport via proton symport
   H+ [periplasm] + Hexadecanoate (n-C16:0) [periplasm] => H+ [cytosol] + Hexadecanoate (n-C16:0) [cytosol]
   Genes: WP_012787336.1

38. Hexanesulfonate transport via ABC system
   ATP [cytosol] + H2O [cytosol] + Hexanesulfonate [extracellular space] => ADP [cytosol] + H+ [cytosol] + Phosphate [cytosol] + Hexanesulfonate [cytosol]

39. L histidine reversible transport via proton symport
   H+ [extracellular space] + L-Histidine [extracellular space] <=> H+ [cytosol] + L-Histidine [cytosol]
   Genes: WP_012786836.1

40. Hydroquinone transport inout via proton symport
   H+ [extracellular space] + Hydroquinone [extracellular space] <=> H+ [cytosol] + Hydroquinone [cytosol]

41. L isoleucine reversible transport via proton symport
   H+ [extracellular space] + L-Isoleucine [extracellular space] <=> H+ [cytosol] + L-Isoleucine [cytosol]
   Genes: WP_015794919.1 and WP_015794920.1

42. Inositol transport in via ABC transport
   ATP [cytosol] + H2O [cytosol] + Myo-Inositol [extracellular space] => ADP [cytosol] + H+ [cytosol] + Myo-Inositol [cytosol] + Phosphate [cytosol]
   Genes: WP_012785934.1 and WP_012785937.1 and WP_012786228.1 and WP_012786229.1

43. Inositol transport in via proton symport
   H+ [extracellular space] + Myo-Inositol [extracellular space] <=> H+ [cytosol] + Myo-Inositol [cytosol]
   Genes: WP_015796068.1

44. Isethionate transport via ABC system
   ATP [cytosol] + H2O [cytosol] + Isethionate [extracellular space] => ADP [cytosol] + H+ [cytosol] + Phosphate [cytosol] + Isethionate [cytosol]

45. Lactose transport via ABC system (import)
   ATP [cytosol] + H2O [cytosol] + Lactose [extracellular space] => ADP [cytosol] + H+ [cytosol] + Lactose [cytosol] + Phosphate [cytosol]
   Genes: WP_015792437.1 and WP_015793573.1 and WP_015796452.1

46. L leucine reversible transport via proton symport
   H+ [extracellular space] + L-Leucine [extracellular space] <=> H+ [cytosol] + L-Leucine [cytosol]
   Genes: WP_015794919.1 and WP_015794920.1

47. Laminoribiose transport via ABC-transporter
   ATP [cytosol] + H2O [cytosol] + Laminaribiose [extracellular space] => ADP [cytosol] + H+ [cytosol] + Phosphate [cytosol] + Laminaribiose [cytosol]

48. L lysine transport out via proton antiport reversible
   L-Lysine [cytosol] + H+ [extracellular space] => H+ [cytosol] + L-Lysine [extracellular space]
   Genes: WP_015793276.1

49. Maltose transport via ABC system, EC 3.6.3.19
   ATP [cytosol] + H2O [cytosol] + Maltose [extracellular space] => ADP [cytosol] + H+ [cytosol] + Maltose [cytosol] + Phosphate [cytosol]
   Genes: (WP_012786321.1 and WP_012786322.1 and WP_015796454.1) or (WP_012786321.1 and WP_015793582.1 and WP_015794441.1) or (WP_015792221.1 and WP_015793614.1 and WP_015793615.1) or (WP_015792812.1 and WP_015795756.1 and WP_083796071.1)

50. MALTHPabc
   ATP [cytosol] + H2O [cytosol] + Maltoheptaose [extracellular space] => ADP [cytosol] + H+ [cytosol] + Maltoheptaose [cytosol] + Phosphate [cytosol]
   Genes: WP_015792812.1 and WP_015795756.1 and WP_083796071.1

51. Mannotetraose transport via ABC transporter
   ATP [cytosol] + H2O [cytosol] + Mannotetraose [extracellular space] => ADP [cytosol] + H+ [cytosol] + Phosphate [cytosol] + Mannotetraose [cytosol]

52. Magnesium transport in/out via permease (no H+)
   Magnesium [extracellular space] => Magnesium [cytosol]
   Genes: WP_012784372.1 or WP_015793992.1

53. Manganese transport in via proton symport
   H+ [extracellular space] + Mn2+ [extracellular space] => H+ [cytosol] + Mn2+ [cytosol]
   Genes: WP_012785955.1

54. Sodium proton antiporter (H:NA is 2)
   Sodium [cytosol] + 2 H+ [extracellular space] => 2 H+ [cytosol] + Sodium [extracellular space]
   Genes: WP_012784316.1

55. Nickel transport via ABC system, EC 3.6.3.24
   ATP [cytosol] + H2O [cytosol] + Nickel [extracellular space] => ADP [cytosol] + H+ [cytosol] + Nickel [cytosol] + Phosphate [cytosol]
   Genes: WP_015793782.1

56. O-antigen unit (O5) translocase
   H+ [periplasm] + Undecaprenyl diphosphate galactose-rhamnose-mannose-abequose-acetyl [cytosol] => H+ [cytosol] + Undecaprenyl diphosphate galactose-rhamnose-mannose-abequose-acetyl [periplasm]

57. O-antigen unit (O5) translocase
   Undecaprenyl diphosphate galactose-rhamnose-mannose-abequose-acetyl [periplasm] => Undecaprenyl diphosphate galactose-rhamnose-mannose-abequose-acetyl [extracellular space]

58. Pdima translocase
   Phthiocerol dimycocerosate A (Mtb) [cytosol] => Phthiocerol dimycocerosate A (Mtb) [extracellular space]

59. Phosphate transport via ABC system, EC 3.6.3.27
   ATP [cytosol] + H2O [cytosol] + Phosphate [extracellular space] => ADP [cytosol] + H+ [cytosol] + 2 Phosphate [cytosol]
   Genes: WP_015796208.1 or WP_015796811.1 or (WP_012784695.1 and WP_012784702.1 and WP_015796212.1 and WP_083796228.1)

60. L-proline transport via ABC system
   ATP [cytosol] + H2O [cytosol] + L-Proline [extracellular space] => ADP [cytosol] + H+ [cytosol] + Phosphate [cytosol] + L-Proline [cytosol]
   Genes: WP_012787286.1 and WP_012787287.1 and WP_012787288.1 and WP_012787289.1

61. Putrescine transport via ABC system, EC 3.6.3.31
   ATP [cytosol] + H2O [cytosol] + Putrescine [extracellular space] => ADP [cytosol] + H+ [cytosol] + Phosphate [cytosol] + Putrescine [cytosol]
   Genes: (WP_015795648.1 and WP_015795999.1 and WP_015796000.1 and WP_015796002.1) or (WP_015795651.1 and WP_015796000.1 and WP_015796001.1 and WP_015796002.1)

62. Agmatine/putrescine antiporter (periplasm)
   Putrescine [cytosol] + Agmatine [periplasm] <=> Agmatine [cytosol] + Putrescine [periplasm]

63. Raffinose transport in via proton symport
   H+ [extracellular space] + Raffinose [extracellular space] => H+ [cytosol] + Raffinose [cytosol]

64. D-ribose transport via ABC system, EC 3.6.3.17
   ATP [cytosol] + H2O [cytosol] + D-Ribose [extracellular space] => ADP [cytosol] + H+ [cytosol] + Phosphate [cytosol] + D-Ribose [cytosol]
   Genes: (WP_015792812.1 and WP_015795756.1 and WP_083796071.1) or (WP_015792957.1 and WP_015792959.1 and WP_015793085.1 and WP_015793293.1)

65. Nicotinamide riboside transport into periplasm
   N Ribosylnicotinamide C11H15N2O5 [extracellular space] => N Ribosylnicotinamide C11H15N2O5 [periplasm]

66. Nicotinamide riboside transport
   N Ribosylnicotinamide C11H15N2O5 [periplasm] => N Ribosylnicotinamide C11H15N2O5 [cytosol]
   Genes: WP_012786182.1

67. Spermidine transport via ABC system, EC 3.6.3.31
   ATP [cytosol] + H2O [cytosol] + Spermidine [extracellular space] => ADP [cytosol] + H+ [cytosol] + Phosphate [cytosol] + Spermidine [cytosol]
   Genes: WP_015795648.1 and WP_015795999.1 and WP_015796000.1 and WP_015796002.1

68. Sulfur diffusion
   Sulfur [extracellular space] <=> Sulfur [cytosol]
   Genes: none (spontaneous)

69. Sucrose ABC transporter (periplasm)
   ATP [cytosol] + H2O [cytosol] + Sucrose [periplasm] => ADP [cytosol] + H+ [cytosol] + Phosphate [cytosol] + Sucrose [cytosol]
   Genes: WP_015794345.1 and WP_015794346.1 and WP_015794347.1 and WP_015795437.1

70. Sulfoacetate transport via ABC system
   ATP [cytosol] + H2O [cytosol] + Sulfoacetate [extracellular space] => ADP [cytosol] + H+ [cytosol] + Phosphate [cytosol] + Sulfoacetate [cytosol]

71. Sulfate transport via ABC system, EC 3.6.3.25
   ATP [cytosol] + H2O [cytosol] + Sulfate [extracellular space] => ADP [cytosol] + H+ [cytosol] + Phosphate [cytosol] + Sulfate [cytosol]
   Genes: WP_015795166.1

72. Taurine transport via ABC system, EC 3.6.3.36
   ATP [cytosol] + H2O [cytosol] + Taurine [extracellular space] => ADP [cytosol] + H+ [cytosol] + Phosphate [cytosol] + Taurine [cytosol]
   Genes: WP_015792419.1 and WP_015792527.1 and WP_015792899.1

73. L threonine reversible transport via proton symport
   H+ [extracellular space] + L-Threonine [extracellular space] <=> H+ [cytosol] + L-Threonine [cytosol]
   Genes: WP_015797264.1

74. Trehalose  transport via ABC system
   ATP [cytosol] + H2O [cytosol] + Trehalose [extracellular space] => ADP [cytosol] + H+ [cytosol] + Phosphate [cytosol] + Trehalose [cytosol]
   Genes: WP_015792812.1 and WP_015795756.1 and WP_083796071.1

75. Thiosulfate transport via ABC system, EC 3.6.3.25
   ATP [cytosol] + H2O [cytosol] + Thiosulfate [extracellular space] => ADP [cytosol] + H+ [cytosol] + Phosphate [cytosol] + Thiosulfate [cytosol]
   Genes: WP_015795166.1

76. Uracil transport in via proton symport
   H+ [extracellular space] + Uracil [extracellular space] => H+ [cytosol] + Uracil [cytosol]
   Genes: WP_012786084.1

77. L valine reversible transport via proton symport
   H+ [extracellular space] + L-Valine [extracellular space] <=> H+ [cytosol] + L-Valine [cytosol]
   Genes: WP_015794919.1 and WP_015794920.1

78. Xanthine transport in via proton symport
   H+ [extracellular space] + Xanthine [extracellular space] => H+ [cytosol] + Xanthine [cytosol]
   Genes: WP_015793314.1

79. Xylotriose ABC transport
   ATP [cytosol] + H2O [cytosol] + Xylotriose [extracellular space] => ADP [cytosol] + H+ [cytosol] + Phosphate [cytosol] + Xylotriose [cytosol]

80. D-xylose transport via ABC system
   ATP [cytosol] + H2O [cytosol] + D-Xylose [extracellular space] => ADP [cytosol] + H+ [cytosol] + Phosphate [cytosol] + D-Xylose [cytosol]
   Genes: (WP_015792812.1 and WP_015795756.1 and WP_083796071.1) or (WP_015793292.1 and WP_015793294.1 and WP_015793598.1) or (WP_015793307.1 and WP_015793308.1 and WP_015793309.1)

81. Oligo-xylan ABC transport
   ATP [cytosol] + H2O [cytosol] + Xylan (4 backbone units, 1 glcur side chain) [extracellular space] => ADP [cytosol] + H+ [cytosol] + Phosphate [cytosol] + Xylan (4 backbone units, 1 glcur side chain) [cytosol]

82. Xylobiose ABC transport
   ATP [cytosol] + H2O [cytosol] + Xylobiose [extracellular space] => ADP [cytosol] + H+ [cytosol] + Phosphate [cytosol] + Xylobiose [cytosol]

83. D-xylose transport in via proton symport
   H+ [extracellular space] + D-Xylose [extracellular space] => H+ [cytosol] + D-Xylose [cytosol]
   Genes: WP_015796068.1 or WP_015797218.1

84. Copper transport via ABC system, EC 3.6.3.4
   ATP [cytosol] + H2O [cytosol] + Cu2+ [extracellular space] => ADP [cytosol] + Cu2+ [cytosol] + H+ [cytosol] + Phosphate [cytosol]
   Genes: WP_015797381.1

85. Copper export via ATPase, EC 3.6.3.4
   ATP [cytosol] + Cu2+ [cytosol] + H2O [cytosol] => ADP [cytosol] + H+ [cytosol] + Phosphate [cytosol] + Cu2+ [extracellular space]
   Genes: WP_012787267.1 or WP_015797381.1

86. Zinc transport out via antiport
   Zinc [cytosol] + H+ [extracellular space] + Potassium [extracellular space] => H+ [cytosol] + Potassium [cytosol] + Zinc [extracellular space]
   Genes: WP_015792967.1

87. Zinc transport via ABC system, EC 3.6.3.5
   ATP [cytosol] + H2O [cytosol] + Zinc [extracellular space] => ADP [cytosol] + H+ [cytosol] + Phosphate [cytosol] + Zinc [cytosol]
   Genes: WP_015795591.1 and WP_015795594.1 and WP_015795685.1

Genes: WP_015792158.1, WP_015796659.1, WP_015796663.1, WP_083795827.1, WP_015793012.1, WP_012786242.1, WP_012786243.1, WP_012786244.1, WP_015793598.1, WP_015793599.1, WP_015793865.1, WP_015797218.1, WP_012787470.1, WP_015795342.1, WP_015792967.1, WP_012787286.1, WP_012787287.1, WP_012787288.1, WP_012787289.1, WP_015793992.1, WP_015796378.1, WP_015797381.1, WP_012787267.1, WP_015795827.1, WP_015794394.1, WP_083795856.1, WP_015795973.1, WP_015795975.1, WP_063643555.1, WP_012784562.1, WP_015796654.1, WP_015792812.1, WP_015795756.1, WP_083796071.1, WP_015796662.1, WP_015796661.1, WP_012786982.1, WP_015796252.1, WP_012786820.1, WP_015793575.1, WP_015797012.1, WP_015792229.1, WP_015792912.1, WP_015796452.1, WP_015796713.1, WP_012787336.1, WP_012786836.1, WP_015794919.1, WP_015794920.1, WP_012785934.1, WP_012785937.1, WP_012786228.1, WP_012786229.1, WP_015796068.1, WP_015792437.1, WP_015793573.1, WP_015793276.1, WP_012786321.1, WP_012786322.1, WP_015796454.1, WP_015793582.1, WP_015794441.1, WP_015792221.1, WP_015793614.1, WP_015793615.1, WP_012784372.1, WP_012785955.1, WP_012784316.1, WP_015793782.1, WP_015796208.1, WP_015796811.1, WP_012784695.1, WP_012784702.1, WP_015796212.1, WP_083796228.1, WP_015795648.1, WP_015795999.1, WP_015796000.1, WP_015796002.1, WP_015795651.1, WP_015796001.1, WP_015792957.1, WP_015792959.1, WP_015793085.1, WP_015793293.1, WP_012786182.1, WP_015794345.1, WP_015794346.1, WP_015794347.1, WP_015795437.1, WP_015795166.1, WP_015792419.1, WP_015792527.1, WP_015792899.1, WP_015797264.1, WP_012786084.1, WP_015793314.1, WP_015793292.1, WP_015793294.1, WP_015793307.1, WP_015793308.1, WP_015793309.1, WP_015795591.1, WP_015795594.1, WP_015795685.1